# Glycerolipid metabolism - Pseudosulfitobacter pseudonitzschiae
KEGG pathway spse00561
Organism: Pseudosulfitobacter pseudonitzschiae (Prokaryotes > Bacteria > Alphaproteobacteria > Pseudosulfitobacter)
Derived from the reference map by orthology, which does not show that the pathway is active here.
Class: Metabolism > Lipid metabolism

Reactions
- sn-Glycerol 3-phosphate => 1-Acyl-sn-glycerol 3-phosphate. sn-Glycerol 3-phosphate + Acyl-CoA <=> 1-Acyl-sn-glycerol 3-phosphate + CoA (R00851, EC 2.3.1.15). Catalysed by glycerol-3-phosphate O-acyltransferase: plsB (SULPSESMR1_00408).
- 1-Acyl-sn-glycerol 3-phosphate => Phosphatidate. Phosphatidate + CoA <=> 1-Acyl-sn-glycerol 3-phosphate + Acyl-CoA (R02241, EC 2.3.1.51). Catalysed by 1-acyl-sn-glycerol-3-phosphate acyltransferase: SULPSESMR1_00379.
- Glycerol => sn-Glycerol 3-phosphate. ATP + Glycerol <=> ADP + sn-Glycerol 3-phosphate (R00847, EC 2.7.1.30). Catalysed by glycerol kinase: glpK (SULPSESMR1_03858).
- Acyl phosphate + sn-Glycerol 3-phosphate => 1-Acyl-sn-glycerol 3-phosphate. Acyl phosphate + sn-Glycerol 3-phosphate <=> 1-Acyl-sn-glycerol 3-phosphate + Orthophosphate (R12241, EC 2.3.1.275). Catalysed by acyl phosphate:glycerol-3-phosphate acyltransferase: plsY (SULPSESMR1_02486).
- 1,2-Diacyl-sn-glycerol => Phosphatidate. ATP + 1,2-Diacyl-sn-glycerol <=> ADP + Phosphatidate (R02240, EC 2.7.1.107). Catalysed by diacylglycerol kinase (ATP): dgkA (SULPSESMR1_00524).
- D-Glyceraldehyde <=> D-Glycerate. D-Glyceraldehyde + NAD+ + H2O <=> D-Glycerate + NADH + H+ (R01752, EC 1.2.1.3). Catalysed by aldehyde dehydrogenase (NAD+): ald (SULPSESMR1_02237), aldA (SULPSESMR1_02910), ald (SULPSESMR1_02934), betB (SULPSESMR1_03143), alkH (SULPSESMR1_04193).
- D-Glycerate => 2-Phospho-D-glycerate. D-Glycerate + ATP <=> 2-Phospho-D-glycerate + ADP (R08572, EC 2.7.1.165). Catalysed by glycerate 2-kinase: SULPSESMR1_00602.
- Acyl-[acyl-carrier protein] => Acyl phosphate. Acyl-[acyl-carrier protein] + Orthophosphate <=> Acyl phosphate + Acyl-carrier protein (R12240, EC 2.3.1.274). Catalysed by phosphate acyltransferase: plsX (SULPSESMR1_01284).
